L-proline biosynthesis in Uria aalge

Class: Amino-acid biosynthesis. Proteins placed by automatic annotation (unreviewed entries).

Sub-pathway: L-glutamate 5-semialdehyde from L-glutamate
Step 2 of 2: glutamate-5-semialdehyde dehydrogenase (EC 1.2.1.41); glutamate 5-kinase (EC 2.7.2.11). Genes: Aldh18a1 (URIAAL_R06584, A0A7L3UAF6)
  L-glutamate 5-semialdehyde + phosphate + NADP(+) = L-glutamyl 5-phosphate + NADPH + H(+) [RHEA:19541]
  L-glutamate + ATP = L-glutamyl 5-phosphate + ADP [RHEA:14877]

Sub-pathway: L-glutamate 5-semialdehyde from L-ornithine
Step 1 of 1: ornithine aminotransferase (EC 2.6.1.13). Genes: Oat (URIAAL_R12736, A0A7L3UAG1)
  a 2-oxocarboxylate + L-ornithine = L-glutamate 5-semialdehyde + an L-alpha-amino acid [RHEA:13877]
  L-ornithine + 2-oxoglutarate = L-glutamate 5-semialdehyde + L-glutamate [RHEA:25160]

Sub-pathway: L-proline from L-glutamate 5-semialdehyde
Step 1 of 1: pyrroline-5-carboxylate reductase (EC 1.5.1.2). Genes: Pycr3 (URIAAL_R04902, A0A7L3TTA2), Pycr2 (URIAAL_R07669, A0A7L3U1A9)
  L-proline + NAD(+) = (S)-1-pyrroline-5-carboxylate + NADH + 2 H(+) [RHEA:14105]
  L-proline + NADP(+) = (S)-1-pyrroline-5-carboxylate + NADPH + 2 H(+) [RHEA:14109]
